Protoporphyrin-IX biosynthesis in Pontibacillus yanchengensis Y32

Class: Porphyrin-containing compound metabolism. Proteins placed by automatic annotation (unreviewed entries).

Sub-pathway: 5-aminolevulinate from L-glutamyl-tRNA(Glu)
Step 1 of 2: glutamyl-tRNA reductase (EC 1.2.1.70). Genes: hemA (N782_21135, A0A0A2THH9)
  (S)-4-amino-5-oxopentanoate + tRNA(Glu) + NADP(+) = L-glutamyl-tRNA(Glu) + NADPH + H(+) [RHEA:12344]
Step 2 of 2: glutamate-1-semialdehyde 2,1-aminomutase (EC 5.4.3.8). Genes: hemL (N782_17830, A0A0A2T756), hemL (N782_21160, A0A0A2TDJ1)
  (S)-4-amino-5-oxopentanoate = 5-aminolevulinate [RHEA:14265]

Sub-pathway: coproporphyrinogen-III from 5-aminolevulinate
Step 1 of 4: porphobilinogen synthase (EC 4.2.1.24). Genes: N782_21155 (A0A0A2TII2)
  2 5-aminolevulinate = porphobilinogen + 2 H2O + H(+) [RHEA:24064]
Step 3 of 4: uroporphyrinogen-III synthase (EC 4.2.1.75). Genes: N782_21150 (A0A0A2THL9)
  hydroxymethylbilane = uroporphyrinogen III + H2O [RHEA:18965]
Step 4 of 4: uroporphyrinogen decarboxylase (EC 4.1.1.37). Genes: hemE (N782_18175, A0A0A2TQH7)
  uroporphyrinogen III + 4 H(+) = coproporphyrinogen III + 4 CO2 [RHEA:19865]
